Chorismate biosynthesis in Cryomorpha ignava

Class: Metabolic intermediate biosynthesis. Proteins placed by automatic annotation (unreviewed entries).

Sub-pathway: chorismate from D-erythrose 4-phosphate and phosphoenolpyruvate
Step 3 of 7: 3-dehydroquinate dehydratase (EC 4.2.1.10). Genes: aroQ (G3O08_13290, A0A7K3WS23)
  3-dehydroquinate = 3-dehydroshikimate + H2O [RHEA:21096]
Step 5 of 7: shikimate kinase (EC 2.7.1.71). Genes: aroK (G3O08_13210, A0A7K3WS16)
  shikimate + ATP = 3-phosphoshikimate + ADP + H(+) [RHEA:13121]
Step 6 of 7: 3-phosphoshikimate 1-carboxyvinyltransferase (EC 2.5.1.19). Genes: G3O08_02780 (A0A7K3WLA8)
  3-phosphoshikimate + phosphoenolpyruvate = 5-O-(1-carboxyvinyl)-3-phosphoshikimate + phosphate [RHEA:21256]
Step 7 of 7: chorismate synthase (EC 4.2.3.5). Genes: aroC (G3O08_14570, A0A7K3WTD0)
  5-O-(1-carboxyvinyl)-3-phosphoshikimate = chorismate + phosphate [RHEA:21020]
